MapMan bin: Protein biosynthesis > aminoacyl-tRNA synthetase activities > lysine-tRNA ligase
Species: Brassica rapa
Database: MapMan bin assignment (PLAZA 5.0)
Identifier: 17.2.13
Parent bin: Protein biosynthesis > aminoacyl-tRNA synthetase activities

Genes assigned to this bin (4):
BraA01t04165Z, BraA03t12884Z, BraA05t22411Z, BraA10t45036Z
